A KEGG organism pathway
Organism: Paracoccus sanguinis (Prokaryotes > Bacteria > Alphaproteobacteria > Paracoccus)
Genes are placed on KEGG's reference pathway by orthology. The organism may not use every step.

Genes
* HGN31_11620: D-alanine--D-alanine ligase [K01921; EC 6.3.2.4]
* alr (HGN31_14980): alanine racemase [K01775; EC 5.1.1.1]
* HGN31_11575: UDP-N-acetylmuramoyl-tripeptide--D-alanyl-D-alanine ligase [K01929; EC 6.3.2.10]
* HGN31_11580: phospho-N-acetylmuramoyl-pentapeptide-transferase [K01000; EC 2.7.8.13]
* HGN31_11600: UDP-N-acetylglucosamine--N-acetylmuramyl-(pentapeptide) pyrophosphoryl-undecaprenol N-acetylglucosamine transferase [K02563; EC 2.4.1.227]

The pathway described above: Vancomycin resistance - Paracoccus sanguinis
KEGG pathway psan01502
Class: Human Diseases > Drug resistance: antimicrobial
